Molybdopterin biosynthesis in Sediminicola YIK13

Genome GCF_001430825.1 (Bacteroidota); 8 of 12 orthologous groups present.

- MoaA, GTP 3',8-cyclase MoaA (COG2896; EC 4.1.99.22): SB49_RS04210 (WP_082591072.1, 327 aa)
  GTP + AH2 + S-adenosyl-L-methionine = (8S)-3',8-cyclo-7,8-dihydroguanosine 5'-triphosphate + 5'-deoxyadenosine + L-methionine + A + H(+)
- MoaC, Molybdenum cofactor biosynthesis enzyme MoaC (COG0315; EC 4.6.1.17): SB49_RS10780 (WP_062056451.1, 302 aa)
  (8S)-3',8-cyclo-7,8-dihydroguanosine 5'-triphosphate = cyclic pyranopterin phosphate + diphosphate
- MoaE, Molybdopterin synthase catalytic subunit MoaE (COG0314; EC 2.8.1.12): SB49_RS10785 (WP_062056453.1, 147 aa)
  2 [molybdopterin-synthase sulfur-carrier protein]-C-terminal-Gly-aminoethanethioate + cyclic pyranopterin phosphate + H2O = molybdopterin + 2 [molybdopterin-synthase sulfur-carrier protein]-C-terminal Gly-Gly + 2 H(+)
- MoaD, Molybdopterin synthase sulfur carrier subunit MoaD (COG1977; EC 2.8.1.12): SB49_RS04215 (WP_062054147.1, 83 aa)
  2 [molybdopterin-synthase sulfur-carrier protein]-C-terminal-Gly-aminoethanethioate + cyclic pyranopterin phosphate + H2O = molybdopterin + 2 [molybdopterin-synthase sulfur-carrier protein]-C-terminal Gly-Gly + 2 H(+)
- MobA, Molybdopterin-guanine dinucleotide biosynthesis protein A (COG0746; EC 2.7.7.77): SB49_RS04205 (WP_062054143.1, 195 aa)
  Mo-molybdopterin + GTP + H(+) = Mo-molybdopterin guanine dinucleotide + diphosphate
- ThiF, Molybdopterin biosynthesis adenylyltransferase (COG0476; EC 2.7.7.80): SB49_RS04200 (WP_062054141.1, 356 aa)
  [molybdopterin-synthase sulfur-carrier protein]-C-terminal Gly-Gly + ATP + H(+) = [molybdopterin-synthase sulfur-carrier protein]-C-terminal Gly-Gly-AMP + diphosphate
- MoeA, Molybdopterin Mo-transferase (COG0303; EC 2.10.1.1): SB49_RS04190 (WP_062054137.1, 401 aa), SB49_RS10790 (WP_062056455.1, 392 aa)
  adenylyl-molybdopterin + molybdate = Mo-molybdopterin + AMP + H(+)
- MoaB, Molybdopterin adenylyltransferase MoaB/MogA (COG0521; EC 2.7.7.75): SB49_RS10780 (WP_062056451.1, 302 aa)
  molybdopterin + ATP + H(+) = adenylyl-molybdopterin + diphosphate
Not found in this genome: ModA (COG0725), ModB (COG4149), ModC (COG4148), MobB (COG1763)
